7,8-dihydroneopterin triphosphate biosynthesis in Polynucleobacter wuianus

Class: Cofactor biosynthesis. Proteins placed by automatic annotation (unreviewed entries).

Sub-pathway: 7,8-dihydroneopterin triphosphate from GTP
Step 1 of 1: GTP cyclohydrolase I (EC 3.5.4.16). Genes: folE2 (A8O14_09485, A0A191UGZ8), A8O14_01595 (A0A191UI36)
  GTP + H2O = 7,8-dihydroneopterin 3'-triphosphate + formate + H(+) [RHEA:17473]
